Organism: Zeimonas arvi. Proteins placed by automatic annotation (unreviewed entries).

Sub-pathway: propanoate from L-threonine
Step 1 of 4: threonine ammonia-lyase (EC 4.3.1.19); L-serine ammonia-lyase (EC 4.3.1.17). Genes: FHP08_10290 (A0A5C8NVK3)
  L-threonine = 2-oxobutanoate + NH4(+) [RHEA:22108]
  L-serine = pyruvate + NH4(+) [RHEA:19169]

Pathway: L-threonine degradation via propanoate pathway (amino-acid degradation) in Zeimonas arvi.
